Heme A biosynthesis in Jannaschia seosinensis

Class: Porphyrin-containing compound metabolism. Proteins placed by automatic annotation (unreviewed entries).

Sub-pathway: heme A from heme O
Step 1 of 1: heme a synthase (EC 1.17.99.9). Genes: ctaA (JSE7799_03622, A0A0M7BGH8)
  Fe(II)-heme o + 2 A + H2O = Fe(II)-heme a + 2 AH2 [RHEA:63388]
